Organism: Cohnella pontilimi. Proteins placed by automatic annotation (unreviewed entries).

Sub-pathway: glycine from L-serine
Step 1 of 1: glycine hydroxymethyltransferase (EC 2.1.2.1). Genes: glyA (E5161_11785, A0A4U0FAP9)
  (6R)-5,10-methylene-5,6,7,8-tetrahydrofolate + glycine + H2O = (6S)-5,6,7,8-tetrahydrofolate + L-serine [RHEA:15481]

Pathway: glycine biosynthesis (amino-acid biosynthesis) in Cohnella pontilimi.
